Organism: Novosphingobium kunmingense. Proteins placed by automatic annotation (unreviewed entries).

Member: acyl phosphate:glycerol-3-phosphate acyltransferase (EC 2.3.1.275). Genes: plsY (B0I00_0915, A0A2N0I3E8)
  an acyl phosphate + sn-glycerol 3-phosphate = a 1-acyl-sn-glycero-3-phosphate + phosphate [RHEA:34075]
Member: phosphate acyltransferase (EC 2.3.1.274). Genes: plsX (B0I00_0259, A0A2N0I1K6)
  a fatty acyl-[ACP] + phosphate = an acyl phosphate + holo-[ACP] [RHEA:42292]

Pathway: phospholipid metabolism (lipid metabolism) in Novosphingobium kunmingense.
